L-isoleucine biosynthesis in Aquifex aeolicus VF5

Class: Amino-acid biosynthesis. Proteins placed by automatic annotation (unreviewed entries).

Sub-pathway: L-isoleucine from 2-oxobutanoate
Step 1 of 4: acetolactate synthase (EC 2.2.1.6). Genes: ilvB (aq_451, O66759)
  2 pyruvate + H(+) = (2S)-2-acetolactate + CO2 [RHEA:25249]
